A KEGG organism pathway
Organism: Latilactobacillus sakei subsp. sakei (Prokaryotes > Bacteria > Bacilli > Latilactobacillus)
Genes are placed on KEGG's reference pathway by orthology. The organism may not use every step.

## Reactions
* L-Asparagine => L-Aspartate. L-Asparagine + H2O <=> L-Aspartate + Ammonia (R00485, EC 3.5.1.1). Catalysed by L-asparaginase: asnA1 (LCA_0347).
* Glycine <=> L-Serine. 5,10-Methylenetetrahydrofolate + Glycine + H2O <=> Tetrahydrofolate + L-Serine (R00945, EC 2.1.2.1). Catalysed by glycine hydroxymethyltransferase: glyA (LCA_1134).

The pathway described above: Cyanoamino acid metabolism - Latilactobacillus sakei subsp. sakei
KEGG pathway lsa00460
Class: Metabolism > Metabolism of other amino acids
